Organism: Elaeis guineensis
Source: MapMan bin assignment (PLAZA 5.0)

Genes assigned to this bin (1):
- p5.00_sc00291_p0033

MapMan bin: Cell cycle organisation > organellar DNA replication > DNA polymerase (POP)
Identifier: 13.5.1
Parent bin: Cell cycle organisation > organellar DNA replication
